One subsystem of EMBL GEMs Arenitalea lutea P7 3 5, a genome-scale metabolic model of Arenitalea lutea P7 3 5: 3 reactions and 3 genes.
The model file names no subsystems; reactions are grouped by the subsystem or pathway that their identifiers have in BiGG, VMH, KEGG or MetaCyc, so a group may be only a fragment of its pathway.

1. Deoxycytidine kinase, EC 2.7.1.145, 2.7.1.213, 2.7.1.74
   ATP + Deoxycytidine -> ADP + DCMP + H+  (cytosol)
   Genes: WP_019386631.1

2. Deoxyinosine kinase
   ATP + Deoxyinosine -> ADP + DIMP  (cytosol)
   Genes: WP_019387680.1

3. Phosphoribosylaminoimidazole synthetase, EC 6.3.3.1
   ATP + 2-(Formamido)-N1-(5-phospho-D-ribosyl)acetamidine -> ADP + 5-amino-1-(5-phospho-D-ribosyl)imidazole + H+ + Phosphate  (cytosol)
   Genes: WP_019388082.1

Subsystem: Nucleotides and nucleic acids